Peroxisomal fatty acid beta-oxidation in Colletotrichum musicola

Class: Lipid metabolism. Proteins placed by automatic annotation (unreviewed entries).

Member: acyl-CoA oxidase (EC 1.3.3.6). Genes: CMUS01_12803 (A0A8H6JI36)
  a 2,3-saturated acyl-CoA + O2 = a (2E)-enoyl-CoA + H2O2 [RHEA:38959]
